Isopentenyl diphosphate biosynthesis via DXP pathway in Helicobacter marmotae

Class: Isoprenoid biosynthesis. Proteins placed by automatic annotation (unreviewed entries).

Sub-pathway: isopentenyl diphosphate from 1-deoxy-D-xylulose 5-phosphate
Step 1 of 6: 1-deoxy-D-xylulose-5-phosphate reductoisomerase (EC 1.1.1.267). Genes: dxr (CQA63_05360, A0A3D8I3W1)
  2-C-methyl-D-erythritol 4-phosphate + NADP(+) = 1-deoxy-D-xylulose 5-phosphate + NADPH + H(+) [RHEA:13717]
Step 3 of 6: 4-(cytidine 5'-diphospho)-2-C-methyl-D-erythritol kinase (EC 2.7.1.148). Genes: ispE (CQA63_08830, A0A3D8I1B0)
  4-CDP-2-C-methyl-D-erythritol + ATP = 4-CDP-2-C-methyl-D-erythritol 2-phosphate + ADP + H(+) [RHEA:18437]
Step 4 of 6: 2-C-methyl-D-erythritol 2,4-cyclodiphosphate synthase (EC 4.6.1.12); 2-C-methyl-D-erythritol 4-phosphate cytidylyltransferase (EC 2.7.7.60). Genes: ispDF (CQA63_04015, A0A3D8I4P3)
  4-CDP-2-C-methyl-D-erythritol 2-phosphate = 2-C-methyl-D-erythritol 2,4-cyclic diphosphate + CMP [RHEA:23864]
  2-C-methyl-D-erythritol 4-phosphate + CTP + H(+) = 4-CDP-2-C-methyl-D-erythritol + diphosphate [RHEA:13429]
Step 5 of 6: (E)-4-hydroxy-3-methylbut-2-enyl-diphosphate synthase (flavodoxin) (EC 1.17.7.3). Genes: ispG (CQA63_00940, A0A3D8I984)
  (2E)-4-hydroxy-3-methylbut-2-enyl diphosphate + oxidized [flavodoxin] + H2O + 2 H(+) = 2-C-methyl-D-erythritol 2,4-cyclic diphosphate + reduced [flavodoxin] [RHEA:43604]
Step 6 of 6: 4-hydroxy-3-methylbut-2-enyl diphosphate reductase (EC 1.17.7.4). Genes: ispH (CQA63_01655, A0A3D8I7I6)
  dimethylallyl diphosphate + 2 oxidized [2Fe-2S]-[ferredoxin] + H2O = (2E)-4-hydroxy-3-methylbut-2-enyl diphosphate + 2 reduced [2Fe-2S]-[ferredoxin] + 2 H(+) [RHEA:24825]
  isopentenyl diphosphate + 2 oxidized [2Fe-2S]-[ferredoxin] + H2O = (2E)-4-hydroxy-3-methylbut-2-enyl diphosphate + 2 reduced [2Fe-2S]-[ferredoxin] + 2 H(+) [RHEA:24488]
